Organism: Niallia alba. Proteins placed by automatic annotation (unreviewed entries).

Sub-pathway: isopentenyl diphosphate from 1-deoxy-D-xylulose 5-phosphate
Step 1 of 6: 1-deoxy-D-xylulose-5-phosphate reductoisomerase (EC 1.1.1.267). Genes: dxr (HHU08_10245, A0A7Y0K947)
  2-C-methyl-D-erythritol 4-phosphate + NADP(+) = 1-deoxy-D-xylulose 5-phosphate + NADPH + H(+) [RHEA:13717]
Step 2 of 6: 2-C-methyl-D-erythritol 4-phosphate cytidylyltransferase (EC 2.7.7.60). Genes: ispD (HHU08_00615, A0A7Y0K4C3)
  2-C-methyl-D-erythritol 4-phosphate + CTP + H(+) = 4-CDP-2-C-methyl-D-erythritol + diphosphate [RHEA:13429]
Step 3 of 6: 4-(cytidine 5'-diphospho)-2-C-methyl-D-erythritol kinase (EC 2.7.1.148). Genes: ispE (HHU08_00315, A0A7Y0K4X4)
  4-CDP-2-C-methyl-D-erythritol + ATP = 4-CDP-2-C-methyl-D-erythritol 2-phosphate + ADP + H(+) [RHEA:18437]
Step 4 of 6: 2-C-methyl-D-erythritol 2,4-cyclodiphosphate synthase (EC 4.6.1.12). Genes: ispF (HHU08_00620, A0A7Y0K506)
  4-CDP-2-C-methyl-D-erythritol 2-phosphate = 2-C-methyl-D-erythritol 2,4-cyclic diphosphate + CMP [RHEA:23864]
Step 5 of 6: (E)-4-hydroxy-3-methylbut-2-enyl-diphosphate synthase (flavodoxin) (EC 1.17.7.3). Genes: ispG (HHU08_15945, A0A7Y0KA43)
  (2E)-4-hydroxy-3-methylbut-2-enyl diphosphate + oxidized [flavodoxin] + H2O + 2 H(+) = 2-C-methyl-D-erythritol 2,4-cyclic diphosphate + reduced [flavodoxin] [RHEA:43604]
Step 6 of 6: 4-hydroxy-3-methylbut-2-enyl diphosphate reductase (EC 1.17.7.4). Genes: ispH (HHU08_15985, A0A7Y0PMX4)
  isopentenyl diphosphate + 2 oxidized [2Fe-2S]-[ferredoxin] + H2O = (2E)-4-hydroxy-3-methylbut-2-enyl diphosphate + 2 reduced [2Fe-2S]-[ferredoxin] + 2 H(+) [RHEA:24488]
  dimethylallyl diphosphate + 2 oxidized [2Fe-2S]-[ferredoxin] + H2O = (2E)-4-hydroxy-3-methylbut-2-enyl diphosphate + 2 reduced [2Fe-2S]-[ferredoxin] + 2 H(+) [RHEA:24825]

Pathway: isopentenyl diphosphate biosynthesis via DXP pathway (isoprenoid biosynthesis) in Niallia alba.
